EMBL GEMs Marinobacter excellens HL 55: Central Metabolism
Organism: Marinobacter excellens HL 55
3 reactions and 3 genes.
The model file names no subsystems; reactions are grouped by the subsystem or pathway that their identifiers have in BiGG, VMH, KEGG or MetaCyc, so a group may be only a fragment of its pathway.

- FAD + Glycerol 3-phosphate -> Dihydroxyacetone phosphate + FADH2 in the cytosol. Glycerol-3-phosphate dehydrogenase (FAD) (EC 1.1.99.5), encoded by WP_044389574.1.
- Acetoacetate + Succinyl-CoA -> Acetoacetyl-CoA + Succinate in the cytosol. 3-oxoacid CoA-transferase (Succinyl-CoA: acetoacetate) (EC 2.8.3.5), encoded by WP_044387103.1.
- CoA + Pyruvate + Ferredoxin (oxidized form 4:2) -> Acetyl-CoA + CO2 + H+ + Ferredoxin (reduced form 4:2) in the cytosol. Pyruvate synthase, encoded by WP_044389072.1.

Genes: WP_044389574.1, WP_044387103.1, WP_044389072.1